Dimethylallyl diphosphate biosynthesis in Paramicrosporidium saccamoebae

Class: Isoprenoid biosynthesis. Proteins placed by automatic annotation (unreviewed entries).

Sub-pathway: dimethylallyl diphosphate from isopentenyl diphosphate
Step 1 of 1: isopentenyl-diphosphate Delta-isomerase (EC 5.3.3.2). Genes: PSACC_01200 (A0A2H9TMV9)
  isopentenyl diphosphate = dimethylallyl diphosphate [RHEA:23284]
